Pathway: Penicillin and cephalosporin biosynthesis - Burkholderia pseudomultivorans
KEGG pathway bpsl00311
Organism: Burkholderia pseudomultivorans (Prokaryotes > Bacteria > Betaproteobacteria > Burkholderia)
Genes are placed on KEGG's reference pathway by orthology. The organism may not use every step.
Class: Metabolism > Biosynthesis of other secondary metabolites

Reactions
  Penicillin => Penicilloic acid. Penicillin + H2O <=> Penicilloic acid (R06363, EC 3.5.2.6). Catalysed by beta-lactamase class A: WS57_03310, WS57_05075.

Other genes on the map
  WS57_11465: peptidase C45 [K19200]
